Path2Models BMID000000142080: Porphyrin and chlorophyll metabolism
Organism: Borrelia crocidurae (strain Achema)
3 reactions and 2 genes.
The model assigns no subsystems; reactions are grouped by the KEGG pathway of their KEGG reaction, so a group may be only a fragment of its pathway. Arrows are two-way because the pipeline did not curate directions.

reaction | equation | compartment | EC | gene rule | PMID
L-glutamate:tRNA(Glu) ligase (AMP-forming) | ATP + L-glutamate + tRNA(Glu) <-> diphosphate(3-) + AMP + L-glutamyl-tRNA(Glu) | intracellular | 6.1.1.17, 6.1.1.24 | Q7M_378 | -
coproporphyrinogen-III:S-adenosyl-L-methionine oxidoreductase(decarboxylating) | 2 CO(2) + 2 5'-deoxyadenosine + protoporphyrinogen(2-) + 2 L-methionine zwitterion <-> 2 S-adenosyl-L-methionine + coproporphyrinogen III(4-) | intracellular | 1.3.99.22 | Q7M_665 | -
Coproporphyrinogen:oxygen oxidoreductase(decarboxylating) | 2 H(+) + dioxygen + coproporphyrinogen III(4-) <-> 2 CO(2) + 2 H2O + protoporphyrinogen(2-) | intracellular | 1.3.3.3 | Q7M_665 | -